Organism: Brucella cytisi. Proteins placed by automatic annotation (unreviewed entries).

Sub-pathway: L-serine from 3-phospho-D-glycerate
Step 1 of 3: phosphoglycerate dehydrogenase (EC 1.1.1.95); 2-oxoglutarate reductase (EC 1.1.1.399). Genes: BLA27_21650 (A0A1J6HT23), BLA27_23720 (A0A1J6HZT6)
  (2R)-3-phosphoglycerate + NAD(+) = 3-phosphooxypyruvate + NADH + H(+) [RHEA:12641]
  (R)-2-hydroxyglutarate + NAD(+) = 2-oxoglutarate + NADH + H(+) [RHEA:49612]
Step 2 of 3: phosphoserine transaminase (EC 2.6.1.52). Genes: BLA27_21655 (A0A1J6I8M6)
  O-phospho-L-serine + 2-oxoglutarate = 3-phosphooxypyruvate + L-glutamate [RHEA:14329]
Step 3 of 3: phosphoserine phosphatase (EC 3.1.3.3). Genes: BLA27_00460 (A0A1J6I8L0)
  O-phospho-D-serine + H2O = D-serine + phosphate [RHEA:24873]
  O-phospho-L-serine + H2O = L-serine + phosphate [RHEA:21208]

Pathway: L-serine biosynthesis (amino-acid biosynthesis) in Brucella cytisi.
